Pectin degradation in Mucilaginibacter polytrichastri

Class: Glycan metabolism. Proteins placed by automatic annotation (unreviewed entries).

Sub-pathway: 2-dehydro-3-deoxy-D-gluconate from pectin
Step 1 of 5: pectinesterase (EC 3.1.1.11). Genes: RG47T_2422 (A0A1Q5ZYW1), RG47T_2421 (A0A1Q5ZYX4)
  [(1->4)-alpha-D-galacturonosyl methyl ester](n) + n H2O = [(1->4)-alpha-D-galacturonosyl](n) + n methanol + n H(+) [RHEA:22380]
Step 4 of 5: 5-dehydro-4-deoxy-D-glucuronate isomerase (EC 5.3.1.17). Genes: kduI (RG47T_3101, A0A1Q6A0U5)
  5-dehydro-4-deoxy-D-glucuronate = 3-deoxy-D-glycero-2,5-hexodiulosonate [RHEA:23896]
